One subsystem of EMBL GEMs Desulfobacterium vacuolatum DSM 3385, a genome-scale metabolic model of Desulfobacterium vacuolatum DSM 3385: 6 reactions and 3 genes.
The model file names no subsystems; reactions are grouped by the subsystem or pathway that their identifiers have in BiGG, VMH, KEGG or MetaCyc, so a group may be only a fragment of its pathway.

1. Nicotinate-mononucleotide adenylyltransferase, EC 6.3.5.1
   ATP + Deamino-NAD+ + L-Glutamine + H2O => AMP + L-Glutamate + H+ + NAD+ + Diphosphate  (cytosol)
   Genes: WP_084069243.1

2. Nicotinamide ribonucleotide phosphohydrolase, EC 3.1.3.5
   H2O + NMN => Phosphate + N Ribosylnicotinamide C11H15N2O5  (cytosol)
   Genes: WP_084068223.1

3. Purine nucleoside phosphorylase, EC 2.4.2.1
   Phosphate + N Ribosylnicotinamide C11H15N2O5 <=> H+ + Nicotinamide + Alpha-D-Ribose 1-phosphate  (cytosol)
   Genes: WP_084069706.1

4. Nucleotide phosphatase, EC 2.4.2.1
   H+ + Nicotinate + Alpha-D-Ribose 1-phosphate => Phosphate + Nicotinate D-ribonucleoside  (cytosol)
   Genes: WP_084069706.1

5. Nicotinate D-ribonucleotide synthase (ATP), EC 2.7.1.173
   ATP + Nicotinate D-ribonucleoside => ADP + H+ + Nicotinate D-ribonucleotide  (cytosol)

6. 5'-nucleotidase, EC 3.1.3.5
   H2O + Nicotinate D-ribonucleotide => Phosphate + Nicotinate D-ribonucleoside  (cytosol)
   Genes: WP_084068223.1

Genes: WP_084069243.1, WP_084068223.1, WP_084069706.1

Subsystem: NAD Metabolism